Organism: Sus scrofa

Inferred computationally, by protein orthology, from the curated human pathway; names of forms and residue numbers follow that pathway's proteins.

Steps in order:

Reaction 1: Duplex miRNA is loaded into Argonaute
TARBP2,PRKRA RLC:duplex miRNA => TARBP2,PRKRA:DICER1:Pre-RISC (miRNA)
Takes place in: cytosol
Where:
  TARBP2,PRKRA RLC:duplex miRNA = any of PRKRA:DICER1:AGO1,2,3,4:duplex miRNA, RISC loading complex:duplex miRNA
  PRKRA:DICER1:AGO1,2,3,4:duplex miRNA = complex of PRKRA:DICER1:AGO1,2,3,4, Ghost homologue of duplex miRNA
  PRKRA:DICER1:AGO1,2,3,4 = complex of PRKRA, Argonaute, DICER1
  Argonaute = any of AGO2, AGO3 (AGO1)
  RISC loading complex:duplex miRNA = complex of RISC loading complex, Ghost homologue of duplex miRNA
  RISC loading complex = complex of TARBP2, Argonaute, DICER1
  TARBP2,PRKRA:DICER1:Pre-RISC (miRNA) = any of PRKRA:DICER1:Pre-RISC (miRNA), TARBP2:DICER1:Pre-RISC (miRNA)
  PRKRA:DICER1:Pre-RISC (miRNA) = complex of PRKRA, DICER1, pre-RISC (miRNA)
  pre-RISC (miRNA) = any of AGO2:duplex miRNA, AGO1:duplex miRNA
  AGO2:duplex miRNA = complex of Ghost homologue of duplex miRNA, AGO2
  AGO1:duplex miRNA = complex of Ghost homologue of duplex miRNA, AGO3 (AGO1)
  TARBP2:DICER1:Pre-RISC (miRNA) = complex of TARBP2, DICER1, pre-RISC (miRNA)
PMID: 15973356, 22844086, 18178619, 21726814, 16142218, 23661684, 16357216, 19966796, 23511973, 22106413, 25793518
Next: step 2

Reaction 2: Removal of miRNA passenger strand
TARBP2,PRKRA:DICER1:Pre-RISC (miRNA) => TARBP2,PRKRA:DICER1:RISC (miRNA)
Takes place in: cytosol
Where:
  TARBP2,PRKRA:DICER1:RISC (miRNA) = any of PRKRA:DICER1:RISC (miRNA), TARBP2:DICER1:RISC (miRNA)
  PRKRA:DICER1:RISC (miRNA) = complex of PRKRA, RISC (miRNA), DICER1
  RISC (miRNA) = any of AGO2:miRNA, AGO1:miRNA
  AGO2:miRNA = complex of AGO2, Ghost homologue of miRNA
  AGO1:miRNA = complex of AGO3 (AGO1), Ghost homologue of miRNA
  TARBP2:DICER1:RISC (miRNA) = complex of RISC (miRNA), TARBP2, DICER1
PMID: 19401777, 18728384, 18178619, 18842624, 23661684, 18782830, 17531811, 23531496, 17932509, 15284456, 16271386, 25568082, 16357216, 19966796, 23511973
Leads on, in another pathway, to: RISC binds inexactly matching target RNAs; TNRC6A binds AGO2:miRNA; Importin-8 binds AGO2:miRNA

Genes (5): AGO1, AGO2, DICER1, PRKRA, TARBP2

Pathway: MicroRNA (miRNA) biogenesis
Reactome R-SSC-203927; GO: miRNA metabolic process (GO:0010586)

Parent pathway: Gene Silencing by RNA

PMID: 21755468, 19165215, 17099701, 17057362, 19477631, 24388755, 15525708, 14744438, 15372072, 15211354, 8252621, 15145345, 23511973, 19330724, 15364901, 15944707